Phospholipid metabolism in Phyllobacterium sophorae

Class: Lipid metabolism. Proteins placed by automatic annotation (unreviewed entries).

Member: acyl phosphate:glycerol-3-phosphate acyltransferase (EC 2.3.1.275). Genes: plsY (CU103_16115, A0A2P7B9F5)
  an acyl phosphate + sn-glycerol 3-phosphate = a 1-acyl-sn-glycero-3-phosphate + phosphate [RHEA:34075]
Member: phosphate acyltransferase (EC 2.3.1.274). Genes: plsX (CU103_15380, A0A2P7BAX6)
  a fatty acyl-[ACP] + phosphate = an acyl phosphate + holo-[ACP] [RHEA:42292]
